Two-component system - Tolumonas auensis
KEGG pathway tau02020
Organism: Tolumonas auensis (Prokaryotes > Bacteria > other Gammaproteobacteria > Tolumonas)
Derived from the reference map by orthology, which does not show that the pathway is active here.
Class: Environmental Information Processing > Signal transduction

Two-component signal transduction systems enable bacteria to sense, respond, and adapt to changes in their environment or in their intracellular state. Each two-component system consists of a sensor protein-histidine kinase (HK) and a response regulator (RR). In the prototypical two-component pathway, the sensor HK phosphorylates its own conserved His residue in response to a signal(s) in the environment. Subsequently, the phosphoryl group of HK is transferred onto a specific Asp residue on the RR. The activated RR can then effect changes in cellular physiology, often by regulating gene expression. Two-component pathways thus often enable cells to sense and respond to stimuli by inducing changes in transcription.

[Interactions and regulation (reference wiring, genes placed by orthology)]
  Orthophosphate is linked to Tola_2067 [phoR] (relation type not given).
  Tola_2067 [phoR] activates Tola_2068 [phoB] by phosphorylation.
  Tola_2068 [phoB] induces expression of Tola_3056 [ALP]/Tola_3057 [ALP].
  D-Glucose is linked to Tola_0831 [rcsF] (relation type not given).
  Tola_2728 [csrA] induces expression of Tola_2747 [barA].
  Tola_2747 [barA] activates Tola_1547 [uvrY] by phosphorylation.
  Potassium cation activates Tola_1195 [kdpD].
  Tola_1195 [kdpD] activates Tola_1196 [kdpE] by phosphorylation.
  Tola_1196 [kdpE] induces expression of Tola_1192 [kdpA], Tola_1193 [kdpB] and Tola_1194 [kdpC].
  Ubiquinone/Menaquinone/2-Demethylmenaquinone inhibits Tola_0617 [arcB].
  Tola_0617 [arcB] activates Tola_0620 [arcA] by phosphorylation.
  Tola_2114 [glnD] activates Tola_2920 [glnB].
  Tola_2920 [glnB] activates Tola_0457 [glnL].
  Tola_0457 [glnL] activates Tola_0456 [glnG] by phosphorylation.
  Tola_0456 [glnG] induces expression of Tola_0459 [glnA].
  Nitrogen is linked to Tola_0457 [glnL] (relation type not given).
  Tola_2938 [rpoN] induces expression of Tola_0539 [pilA].
  Pyruvate activates Tola_1371 [btsS].
  Tola_1371 [btsS] activates Tola_1370 [btsR] by phosphorylation.

[Genes]
  Tola_0213: malate dehydrogenase (oxaloacetate-decarboxylating) [K00027; EC 1.1.1.38]
  Tola_1407: GDP-mannose 6-dehydrogenase [K00066; EC 1.1.1.132]
  Tola_2490: fumarate reductase, flavoprotein subunit [K00244; EC 1.3.5.1]
  Tola_2491: succinate dehydrogenase and fumarate reductase iron-sulfur protein [K00245; EC 1.3.5.1]
  Tola_2492: fumarate reductase subunit C [K00246]
  Tola_2493: fumarate reductase D subunit [K00247]
  Tola_2708: cytochrome bd-I ubiquinol oxidase subunit X [K00424; EC 7.1.1.7]
  Tola_2710: cytochrome bd ubiquinol oxidase subunit I [K00425; EC 7.1.1.7]
  Tola_2709: cytochrome bd ubiquinol oxidase subunit II [K00426; EC 7.1.1.7]
  Tola_2114: [protein-PII] uridylyltransferase [K00990; EC 2.7.7.59]
  Tola_3056: Alkaline phosphatase [K01077; EC 3.1.3.1]
  Tola_3057: Alkaline phosphatase [K01077; EC 3.1.3.1]
  Tola_1192: potassium-transporting ATPase potassium-binding subunit [K01546]
  Tola_1193: potassium-transporting ATPase ATP-binding subunit [K01547; EC 7.2.2.6]
  Tola_1194: potassium-transporting ATPase KdpC subunit [K01548]
  Tola_0459: glutamine synthetase, type I [K01915; EC 6.3.1.2]
  Tola_2868: polysaccharide export protein [K01991]
  Tola_2066: phosphate binding protein [K02040]
  Tola_0001: chromosomal replication initiator protein DnaA [K02313]
  Tola_2328: Nif-specific regulatory protein [K02584]
  Tola_0539: prepilin peptidase dependent protein D [K02650]
  Tola_2938: RNA polymerase sigma-54 factor [K03092]
  Tola_2728: carbon storage regulator [K03563]
  Tola_2920: nitrogen regulatory protein P-II 1 [K04751]
  Tola_0831: RcsF protein [K06080]
  Tola_2067: two-component system, OmpR family, phosphate regulon sensor histidine kinase PhoR [K07636; EC 2.7.13.3]
  Tola_1195: two-component system, OmpR family, sensor histidine kinase KdpD [K07646; EC 2.7.13.3]
  Tola_0617: two-component system, OmpR family, aerobic respiration control sensor histidine kinase ArcB [K07648; EC 2.7.13.3]
  Tola_2068: two-component system, OmpR family, phosphate regulon response regulator PhoB [K07657]
  Tola_1196: two-component system, OmpR family, KDP operon response regulator KdpE [K07667]
  Tola_2747: two-component system, NarL family, sensor histidine kinase BarA [K07678; EC 2.7.13.3]
  Tola_1547: two-component system, NarL family, invasion response regulator UvrY [K07689]
  Tola_0457: two-component system, NtrC family, nitrogen regulation sensor histidine kinase GlnL [K07708; EC 2.7.13.3]
  Tola_0456: two-component system, NtrC family, nitrogen regulation response regulator GlnG [K07712]
  Tola_1917: two-component system, OmpR family, response regulator BasR [K07771]
  Tola_0620: two-component system, OmpR family, aerobic respiration control protein ArcA [K07773]
  Tola_2987: heavy metal efflux pump, CzcA family [K07787]
  Tola_2298: acriflavin resistance protein [K07788]
  Tola_2988: efflux transporter, RND family, MFP subunit [K07798]
  Tola_2299: efflux transporter, RND family, MFP subunit [K07799]
  Tola_2752: CRP/FNR family transcriptional regulator, cyclic AMP receptor protein [K10914]
  Tola_0212: malate:Na+ symporter [K11616]
  Tola_0387: type I secretion outer membrane protein, TolC family [K12340]
  Tola_2866: capsular exopolysaccharide family [K16692; EC 2.7.10.3]
  Tola_2867: low molecular weight protein-tyrosine phosphatase [K25307; EC 3.1.3.48]
  Tola_1371: two-component system, LytTR family, low-concentration pyruvate sensor kinase [K27882; EC 2.7.13.3]
  Tola_1370: two-component system, LytTR family, low-concentration pyruvate response regulator [K27883]
